# O-Antigen nucleotide sugar biosynthesis - Candidatus Hydrogenisulfobacillus filiaventi
KEGG pathway hfv00541
Organism: Candidatus Hydrogenisulfobacillus filiaventi (Prokaryotes > Bacteria > Clostridia > Hydrogenisulfobacillus)
Derived from the reference map by orthology, which does not show that the pathway is active here.
Class: Metabolism > Glycan biosynthesis and metabolism

dTDP-L-Rha biosynthesis, Glc-1P => dTDP-L-Rha (module M00793, complete in this genome)
1. D-Glucose 1-phosphate => dTDP-glucose. dTTP + D-Glucose 1-phosphate <=> Diphosphate + dTDP-glucose (R02328, EC 2.7.7.24). Catalysed by glucose-1-phosphate thymidylyltransferase: oleS (R50_0203).
2. dTDP-glucose => dTDP-4-oxo-6-deoxy-D-glucose. dTDP-glucose <=> dTDP-4-oxo-6-deoxy-D-glucose + H2O (R06513, EC 4.2.1.46). Catalysed by dTDP-glucose 4,6-dehydratase: spsJ (R50_0201), R50_0334.
3. dTDP-4-oxo-6-deoxy-D-glucose <=> dTDP-4-dehydro-beta-L-rhamnose (R06514, EC 5.1.3.13). Catalysed by dTDP-4-dehydrorhamnose 3,5-epimerase: spsL (R50_0202).
4. dTDP-4-dehydro-beta-L-rhamnose => dTDP-L-rhamnose. dTDP-L-rhamnose + NADP+ <=> dTDP-4-dehydro-beta-L-rhamnose + NADPH + H+ (R02777, EC 1.1.1.133). Catalysed by dTDP-4-dehydrorhamnose reductase: R50_0399.

Further reactions
  UDP-glucose => UDP-glucuronate. UDP-glucose + H2O + 2 NAD+ <=> UDP-glucuronate + 2 NADH + 2 H+ (R00286, EC 1.1.1.22). Catalysed by UDPglucose 6-dehydrogenase: tuaD (R50_0333).
  Sedoheptulose 7-phosphate <=> D-glycero-beta-D-manno-Heptose 7-phosphate (R05645, EC 5.3.1.28). Catalysed by D-sedoheptulose 7-phosphate isomerase: R50_1082, R50_1084, gmhA (R50_2323), R50_2325.
  UDP-N-acetyl-2-amino-2-deoxy-D-glucuronate => UDP-2-acetamido-2-deoxy-alpha-D-ribo-hex-3-uluronate. UDP-N-acetyl-2-amino-2-deoxy-D-glucuronate + NAD+ <=> UDP-2-acetamido-2-deoxy-alpha-D-ribo-hex-3-uluronate + NADH + H+ (R10140, EC 1.1.1.335). Catalysed by UDP-N-acetyl-2-amino-2-deoxyglucuronate dehydrogenase: R50_2696.
  Sedoheptulose 7-phosphate <=> D-glycero-alpha-D-manno-Heptose 7-phosphate (R09769, EC 5.3.1.28). Catalysed by D-sedoheptulose 7-phosphate isomerase: R50_1082, R50_1084, gmhA, R50_2325.
  UDP-N-acetyl-alpha-D-glucosamine <=> UDP-N-acetyl-D-mannosamine (R00420, EC 5.1.3.14). Catalysed by UDP-N-acetylglucosamine 2-epimerase (non-hydrolysing): R50_0320.
  D-Mannose 1-phosphate <=> GDP-mannose. GTP + D-Mannose 1-phosphate <=> Diphosphate + GDP-mannose (R00885, EC 2.7.7.13). Catalysed by mannose-1-phosphate guanylyltransferase: R50_0160; mannose-1-phosphate guanylyltransferase: R50_2594.
  D-Glucose 1-phosphate <=> UDP-glucose. UTP + D-Glucose 1-phosphate <=> Diphosphate + UDP-glucose (R00289, EC 2.7.7.9). Catalysed by UTP--glucose-1-phosphate uridylyltransferase: yngB (R50_2593).
  N-Acetyl-alpha-D-glucosamine 1-phosphate => UDP-N-acetyl-alpha-D-glucosamine. UTP + N-Acetyl-alpha-D-glucosamine 1-phosphate <=> Diphosphate + UDP-N-acetyl-alpha-D-glucosamine (R00416, EC 2.7.7.23). Catalysed by bifunctional UDP-N-acetylglucosamine pyrophosphorylase / glucosamine-1-phosphate N-acetyltransferase: glmU (R50_2626).

Modules complete in this genome
  dTDP-L-Rha biosynthesis, Glc-1P => dTDP-L-Rha (M00793)
